# Phenylalanine metabolism - Limosilactobacillus gastricus
KEGG pathway lgas00360
Organism: Limosilactobacillus gastricus (Prokaryotes > Bacteria > Bacilli > Limosilactobacillus)
Genes are placed on KEGG's reference pathway by orthology. The organism may not use every step.
Class: Metabolism > Amino acid metabolism

Reactions
* Phenylpyruvate <=> L-Phenylalanine. L-Phenylalanine + 2-Oxoglutarate <=> Phenylpyruvate + L-Glutamate (R00694, EC 2.6.1.9). Catalysed by histidinol-phosphate aminotransferase: hisC (LG045_03360).
* 2-Phenylacetamide => Phenylacetic acid. 2-Phenylacetamide + H2O <=> Phenylacetic acid + Ammonia (R02540, EC 3.5.1.4). Catalysed by amidase: LG045_08355.
